Organism: Glycine max
Source: MapMan bin assignment (PLAZA 5.0)

Subgroup 1 (4):
LOC100127418 LOC100780359 LOC100782865 LOC100795755

Subgroup 2 (4):
LOC100799839, LOC100805119, LOC547738, LOC100795734

Subgroup 3 (3):
- LOC100780860 (cyclin-dependent kinase C-2)
- LOC100793565 (cyclin-dependent kinase C-2)
- LOC100795971 (cyclin-dependent kinase C-2)

Subgroup 4 (4):
- LOC100814263 (cyclin-dependent kinase D-3)
- Glyma.07G100200
- Glyma.08G050900
- LOC100786357 (cyclin-dependent kinase D-3)

Subgroup 5 (3):
- LOC100794990 (cyclin-dependent kinase E-1)
- LOC100807993 (cyclin-dependent kinase E-1)
- LOC100813433 (cyclin-dependent kinase E-1)

Subgroup 6 (4):
LOC100776564, LOC100801952, LOC100802698, LOC548056

Subgroup 7 (6):
LOC100792524, LOC100788840, LOC100793729, LOC100812800, LOC100814438, LOC100808571

Subgroup 8 (35):
- LOC100775462 (probable serine/threonine-protein kinase At1g54610)
- LOC100776578 (probable serine/threonine-protein kinase At1g54610)
- LOC100776854 (probable serine/threonine-protein kinase At1g54610)
- LOC100779413 (probable serine/threonine-protein kinase At1g54610)
- LOC100781059 (protein IMPAIRED IN BABA-INDUCED STERILITY 1)
- LOC100781183 (probable serine/threonine-protein kinase At1g54610)
- LOC100781209 (probable serine/threonine-protein kinase At1g54610)
- LOC100782603 (probable serine/threonine-protein kinase At1g54610)
- LOC100784406 (protein IMPAIRED IN BABA-INDUCED STERILITY 1)
- LOC100786837 (probable serine/threonine-protein kinase At1g54610)
- LOC100787268 (protein IMPAIRED IN BABA-INDUCED STERILITY 1)
- LOC100789359 (probable serine/threonine-protein kinase At1g54610)
- LOC100790750 (probable serine/threonine-protein kinase At1g54610)
- LOC100790917 (protein IMPAIRED IN BABA-INDUCED STERILITY 1)
- LOC100791743 (probable serine/threonine-protein kinase At1g54610)
- LOC100791757 (probable serine/threonine-protein kinase At1g54610)
- LOC100792173 (probable serine/threonine-protein kinase At1g54610)
- LOC100793033 (probable serine/threonine-protein kinase At1g54610)
- LOC100795189 (probable serine/threonine-protein kinase At1g54610)
- LOC100796152 (protein IMPAIRED IN BABA-INDUCED STERILITY 1)
- LOC100796719 (protein IMPAIRED IN BABA-INDUCED STERILITY 1)
- LOC100798022 (probable serine/threonine-protein kinase At1g54610)
- LOC100802680 (probable serine/threonine-protein kinase At1g54610)
- LOC100803293 (probable serine/threonine-protein kinase At1g54610)
- LOC100803328 (protein IMPAIRED IN BABA-INDUCED STERILITY 1)
- LOC100805055 (probable serine/threonine-protein kinase At1g09600)
- LOC100807590 (probable serine/threonine-protein kinase At1g54610)
- LOC100807756 (probable serine/threonine-protein kinase At1g54610)
- LOC100814156 (probable serine/threonine-protein kinase At1g54610)
- LOC100814207 (probable serine/threonine-protein kinase At1g54610)
- LOC100814934 (probable serine/threonine-protein kinase At1g54610)
- LOC100816047 (protein IMPAIRED IN BABA-INDUCED STERILITY 1)
- LOC100817289 (probable serine/threonine-protein kinase At1g54610)
- LOC100817858 (probable serine/threonine-protein kinase At1g54610)
- LOC100819318 (probable serine/threonine-protein kinase At1g54610)

MapMan bin: Protein modification > phosphorylation > CMGC protein kinase superfamily > CDK protein kinase families
Identifier: 18.4.3.1
Parent bin: Protein modification > phosphorylation > CMGC protein kinase superfamily
Child terms with annotated genes: Protein modification > phosphorylation > CMGC protein kinase superfamily > CDK protein kinase families > protein kinase (CDKA) (4); Protein modification > phosphorylation > CMGC protein kinase superfamily > CDK protein kinase families > protein kinase (CDKB) (4); Protein modification > phosphorylation > CMGC protein kinase superfamily > CDK protein kinase families > protein kinase (CDKC) (3); Protein modification > phosphorylation > CMGC protein kinase superfamily > CDK protein kinase families > protein kinase (CDKD/CDK7) (4); Protein modification > phosphorylation > CMGC protein kinase superfamily > CDK protein kinase families > protein kinase (CDKE/CDK8) (3); Protein modification > phosphorylation > CMGC protein kinase superfamily > CDK protein kinase families > protein kinase (CDKF/CDK20) (4); Protein modification > phosphorylation > CMGC protein kinase superfamily > CDK protein kinase families > protein kinase (CDKG) (6); Protein modification > phosphorylation > CMGC protein kinase superfamily > CDK protein kinase families > protein kinase (CDK9) (35)
